One subsystem of EMBL GEMs Italian clover phyllody phytoplasma str MA1, a genome-scale metabolic model of Italian clover phyllody phytoplasma str MA1: 19 reactions.
The model file names no subsystems; reactions are grouped by the subsystem or pathway that their identifiers have in BiGG, VMH, KEGG or MetaCyc, so a group may be only a fragment of its pathway.

reaction | equation | compartment | EC | gene rule | PMID
Acetaldehyde reversible transport | Acetaldehyde [extracellular space] <-> Acetaldehyde [cytosol] | several | - | none (spontaneous) | -
L arganine reversible transport via proton symport | L-Arginine [extracellular space] + H+ [extracellular space] -> L-Arginine [cytosol] + H+ [cytosol] | several | - | - | -
L-asparate transport via proton symport (3 H) | L-Aspartate [extracellular space] + 3 H+ [extracellular space] -> L-Aspartate [cytosol] + 3 H+ [cytosol] | several | - | - | -
Benzoate transport (diffusion) | Benzoate [extracellular space] <-> Benzoate [cytosol] | several | - | none (spontaneous) | -
CO2 transporter via diffusion | CO2 [extracellular space] <-> CO2 [cytosol] | several | - | none (spontaneous) | -
Fructose transport via PEP:Pyr PTS (f6p generating) | Phosphoenolpyruvate [cytosol] + D-Fructose [extracellular space] -> D-Fructose 6-phosphate [cytosol] + Pyruvate [cytosol] | several | - | - | -
Pyruvate transport in via proton symport | H+ [extracellular space] + Pyruvate [extracellular space] <-> H+ [cytosol] + Pyruvate [cytosol] | several | - | - | -
Glycine reversible transport via proton symport | Glycine [extracellular space] + H+ [extracellular space] <-> Glycine [cytosol] + H+ [cytosol] | several | - | - | -
Guanine transport | Guanine [extracellular space] <-> Guanine [cytosol] | several | - | - | -
H2O transport via diffusion | H2O [extracellular space] <-> H2O [cytosol] | several | - | none (spontaneous) | -
H2St | Hydrogen sulfide [extracellular space] <-> Hydrogen sulfide [cytosol] | several | - | none (spontaneous) | -
HCO3 NAt | Sodium [extracellular space] + Bicarbonate [extracellular space] <-> Bicarbonate [cytosol] + Sodium [cytosol] | several | - | - | -
L methionine reversible transport via proton symport | H+ [extracellular space] + L-Methionine [extracellular space] <-> H+ [cytosol] + L-Methionine [cytosol] | several | - | - | -
Ammonia reversible transport | Ammonium [extracellular space] <-> Ammonium [cytosol] | several | - | none (spontaneous) | -
O2 transport  diffusion | O2 [extracellular space] <-> O2 [cytosol] | several | - | none (spontaneous) | -
Pyridoxine transport via diffusion | Pyridoxine [extracellular space] <-> Pyridoxine [cytosol] | several | - | - | -
Thiamine transport in via proton symport | H+ [extracellular space] + Thiamin [extracellular space] -> H+ [cytosol] + Thiamin [cytosol] | several | - | - | -
L-threonine  via sodium symport | Sodium [extracellular space] + L-Threonine [extracellular space] -> Sodium [cytosol] + L-Threonine [cytosol] | several | - | - | -
Uracil transport via facilated diffusion | Uracil [extracellular space] <-> Uracil [cytosol] | several | - | - | -

Subsystem: Transport, extracellular